MyD88 dependent cascade initiated on endosome

Organism: Gallus gallus
Source: Reactome R-GGA-975155

Inferred computationally, by protein orthology, from the curated human pathway; names of forms and residue numbers follow that pathway's proteins.

Evidence (PubMed): 20237413, 18652679, 16497588, 15276183

Parent pathway: Toll Like Receptor 7/8 (TLR7/8) Cascade; Toll Like Receptor 9 (TLR9) Cascade
Sub-pathways:
- TRAF6 mediated induction of NFkB and MAP kinases upon TLR7/8 or 9 activation
- TRAF6 mediated IRF7 activation in TLR7/8 or 9 signaling

Members (sub-pathways included) (58): ATF1, ATF2, CASP8, CD14, CWF19L1, DUSP3, DUSP4, FOS, IKBKB, IKBKG, IRAK2, IRF3, JUN, LOC100858386, LRRC14, LY96, MAP2K3, MAP2K4, MAP2K6, MAP3K7, MAP3K8, MAPK10, MAPK14, MAPK3, MAPK8, MAPK9, MAPKAPK2, MKP3, N4BP1, NFKB1, NFKB2, NFKBIA, NFKBIB, NKIRAS1, NKIRAS2, NLRC5, NLRX1, RCJMB04_15e18, RCJMB04_15n4, RCJMB04_38f16, RELA, RPS27A, RPS6KA1, RPS6KA2, RPS6KA3, RPS6KA5, TAB1, TAB2, TAB3, TICAM1, TLR4, TNIP2, TRAF2, TRAF6, UBA52, USP14, USP41, VRK3